A KEGG organism pathway
Organism: Anaerobutyricum hallii (Prokaryotes > Bacteria > Clostridia > Anaerobutyricum)
The steps and any description are KEGG's general ones. This genome's genes are matched to them by orthology.

Reactions
  L-Formylkynurenine => L-Kynurenine. L-Formylkynurenine + H2O <=> Formate + L-Kynurenine (R01959, EC 3.5.1.9). Catalysed by arylformamidase: EHLA_1681.
  Formylanthranilate => Anthranilate. Formylanthranilate + H2O <=> Formate + Anthranilate (R00988, EC 3.5.1.9). Catalysed by arylformamidase: EHLA_1681.
  Acetoacetyl-CoA => Acetyl-CoA. 2 Acetyl-CoA <=> CoA + Acetoacetyl-CoA (R00238, EC 2.3.1.9). Catalysed by acetyl-CoA C-acetyltransferase: EHLA_0163.
  5-Hydroxy-N-formylkynurenine => 5-Hydroxykynurenine. 5-Hydroxy-N-formylkynurenine + H2O <=> 5-Hydroxykynurenine + Formate (R04911, EC 3.5.1.9). Catalysed by arylformamidase: EHLA_1681.

The pathway described above: Tryptophan metabolism - Anaerobutyricum hallii
KEGG pathway ehl00380
Class: Metabolism > Amino acid metabolism
